Organism: Dioscorea rotundata

Inferred computationally, by protein orthology, from the curated rice pathway; names of forms and residue numbers follow that pathway's proteins.

Steps (the source gives no order; links and order are inferred where one step's product is used by another):

1. beta-carotene [plastid stroma]->9-cis-beta-carotene [plastid stroma]
Inputs: beta-carotene
Outputs: 9-cis-beta-carotene
Compartment: plastid stroma
Catalysed by: LOC120249749, cis-trans isomerase activity (EC 5.2)
Followed by: step 2

2. 9-cis-beta-carotene [plastid stroma]->9-cis-10'-apo-beta-carotenal [plastid stroma]
Inputs: 9-cis-beta-carotene + O2
Outputs: 9-cis-10'-apo-beta-carotenal + beta-ionone
Compartment: plastid stroma
Catalysed by: DRNTG_02892, oxidoreductase activity, acting on single donors with incorporation of molecular oxygen, incorporation of two atoms of oxygen (EC 1.13.11)
Followed by: step 3

3. 9-cis-10'-apo-beta-carotenal [plastid stroma]->(2E,4E,6E)-7-hydroxy-4-methylhepta-2,4,6-trienal [plastid stroma]
Inputs: 9-cis-10'-apo-beta-carotenal + 2 O2
Outputs: (2E,4E,6E)-7-hydroxy-4-methylhepta-2,4,6-trienal + carlactone
Compartment: plastid stroma
Catalysed by: LOC120251765, oxidoreductase activity, acting on single donors with incorporation of molecular oxygen, incorporation of two atoms of oxygen (EC 1.13.11)

4. carlactone [cytosol]->strigolactone [cytosol]
Inputs: carlactone
Outputs: strigolactone
Compartment: cytosol
Catalysed by: LOC120280175, oxidoreductase activity, acting on paired donors, with incorporation or reduction of molecular oxygen, NAD(P)H as one donor, and incorporation of one atom of oxygen (EC 1.14.13)

Members (4): DRNTG_02892, LOC120249749, LOC120251765, LOC120280175

Pathway: Strigolactone biosynthesis
Plant Reactome R-DRO-5367729; GO: strigolactone biosynthetic process (GO:1901601)

Part of: Hormone signaling, transport, and metabolism; Strigolactone signaling